DNA replication in Acromyrmex insinuator

Class: Genetic information processing. Proteins placed by automatic annotation (unreviewed entries).

Member: ribonucleoside-diphosphate reductase (EC 1.17.4.1). Genes: Rnrl (G6Z75_0001427, A0A836EBC2), Rrm1 (G6Z75_0003910, A0A836F1Y3)
  a 2'-deoxyribonucleoside 5'-diphosphate + [thioredoxin]-disulfide + H2O = a ribonucleoside 5'-diphosphate + [thioredoxin]-dithiol [RHEA:23252]
